Sulfur relay system - Halyomorpha halys (brown marmorated stink bug)
KEGG pathway hhal04122
Organism: Halyomorpha halys (brown marmorated stink bug) (Eukaryotes > Animals > Insects > other Insecta)
Derived from the reference map by orthology, which does not show that the pathway is active here.
Class: Genetic Information Processing > Folding, sorting and degradation

Ubiquitin and ubiquitin-like proteins (Ubls) are signalling messengers that control many cellular functions, such as cell proliferation, apoptosis, and DNA repair. It is suggested that Ub-protein modification evolved from prokaryotic sulfurtransfer systems. Molybdenum cofactor (Moco) and thiamin are sulfur-containing cofactors whose biosynthesis includes a key sulfur transfer step that uses unique sulfur carrier proteins, MoaD and ThiS. Ubiquitin, MoaD, and ThiS are all structurally related proteins whose C-termini are activated through adenylation by homologous E1-like enzymes. s2T biosynthesis may share similar chemistry with Moco and thiamin synthesis. In Saccharomyces cerevisiae, Urm1 and Uba4 function as part of a ubl protein conjugation system, though they have sequence homology to bacterial sulfur-transfer enzymes and the ability to function in sulfur transfer.

[Interactions and regulation (reference wiring, genes placed by orthology)]
* Ctu1 activates Ctu2.
* Nfs1 activates Uba4.
* Urm1 activates Uba4.
* Mocs2B binds Uba4.

[Genes]
* Mocs2B (106689605): molybdopterin synthase catalytic subunit [K03635; EC 2.8.1.12]
* Nfs1 (106689712): cysteine desulfurase [K04487; EC 2.8.1.7]
* Uba4 (106683190): adenylyltransferase and sulfurtransferase [K11996; EC 2.7.7.80, 2.8.1.11]
* Urm1 (106681872): ubiquitin related modifier 1 [K12161]
* Ctu1 (106692803): cytoplasmic tRNA 2-thiolation protein 1 [K14168; EC 2.7.7.-]
* Ctu2 (106692278): cytoplasmic tRNA 2-thiolation protein 2 [K14169]
